Organism: Colletotrichum sublineola. Proteins placed by automatic annotation (unreviewed entries).

Sub-pathway: GMP from XMP (L-Gln route)
Step 1 of 1: GMP synthase (glutamine-hydrolyzing) (EC 6.3.5.2). Genes: CSUB01_02999 (A0A066XM49)
  XMP + L-glutamine + ATP + H2O = GMP + L-glutamate + AMP + diphosphate + 2 H(+) [RHEA:11680]

Pathway: GMP biosynthesis (purine metabolism) in Colletotrichum sublineola.
